Organism: Ephemerocybe angulata. Proteins placed by automatic annotation (unreviewed entries).

Member: glycogen(starch) synthase (EC 2.4.1.11). Genes: D9611_000053 (A0A8H5BNR9)
  [(1->4)-alpha-D-glucosyl](n) + UDP-alpha-D-glucose = [(1->4)-alpha-D-glucosyl](n+1) + UDP + H(+) [RHEA:18549]
Other members. Genes: D9611_002619 (A0A8H5FEB4), DFP72DRAFT_957922 (A0A8H6IAV8), DFP72DRAFT_1031593 (A0A8H6M8T7)

Pathway: glycogen biosynthesis (glycan biosynthesis) in Ephemerocybe angulata.
